# RNA processing > organelle machinery > plastidial mRNA stabilisation > ribonucleoprotein (CP33b)

Organism: Allium sativum
Source: MapMan bin assignment (PLAZA 5.0)

Genes assigned to this bin (4):
Asa5G04383, Asa4G02229, Asa8G00518, Asa2G00819

Identifier: 16.11.2.4
Parent bin: RNA processing > organelle machinery > plastidial mRNA stabilisation
